Pathway: Lysosome - Bombus affinis (rusty patched bumble bee)
KEGG pathway baff04142
Organism: Bombus affinis (rusty patched bumble bee) (Eukaryotes > Animals > Insects > Hymenoptera)
Genes are placed on KEGG's reference pathway by orthology. The organism may not use every step.
Class: Cellular Processes > Transport and catabolism

## Genes
Chc (126914969): clathrin heavy chain [K04646]
AP-2alpha (126915068): AP-2 complex subunit alpha [K11824]
AP-2mu (126922571): AP-2 complex subunit mu [K11826]
AP-2sigma (126926012): AP-2 complex subunit sigma isoform X1 [K11827]
garnet (126916740): AP-3 complex subunit delta-1 [K12396]
rb (126917777): AP-3 complex subunit beta-2 isoform X1 [K12397]
carmine (126915437): AP-3 complex subunit mu-1 [K12398]
or (126922739): AP-3 complex subunit sigma-2 isoform X1 [K12399]
Blos1 (126922632): biogenesis of lysosome-related organelles complex 1 subunit 1 [K20185]
Blos2 (126914303): biogenesis of lysosome-related organelles complex 1 subunit 2 [K16750]
126918456: uncharacterized protein LOC126918456 isoform X1 [K20186]
Blos4 (126915151): biogenesis of lysosome-related organelles complex 1 subunit 4 [K08366]
Muted (126920616): biogenesis of lysosome-related organelles complex 1 subunit 5 [K20187]
Pldn (126923256): biogenesis of lysosome-related organelles complex 1 subunit 6-like [K20188]
Snapin (126922694): SNAPIN protein homolog [K20002]
Dysb (126919271): dysbindin protein homolog [K20189]
Snap29 (126915327): synaptosomal-associated protein 29 [K08509]
Syx17 (126920007): syntaxin-17 isoform X1 [K08491]
126919425: formylglycine-generating enzyme isoform X1 [K13444; EC 1.8.3.7]
Gnptab (126920949): N-acetylglucosamine-1-phosphotransferase subunits alpha/beta isoform X1 [K08239; EC 2.7.8.17]
Lerp (126914013): cation-independent mannose-6-phosphate receptor isoform X1 [K06564]
126925261: uncharacterized protein LOC126925261 [K10089]
AP-1gamma (126921236): AP-1 complex subunit gamma-1 isoform X1 [K12391]
AP-1-2beta (126918482): AP-1 complex subunit beta-1 isoform X1 [K12392]
AP-1mu (126920389): AP-1 complex subunit mu-1-like [K12393]
126920390: AP-1 complex subunit mu-1-like [K12393]
AP-1sigma (126914087): AP-1 complex subunit sigma-2 isoform X1 [K12394]
Gga (126922227): ADP-ribosylation factor-binding protein GGA3 isoform X1 [K12404]
SPG11 (126918850): spatacsin isoform X1 [K19026]
Sptz (126921948): uncharacterized protein LOC126921948 isoform X1 [K19027]
Cln3 (126918986): battenin isoform X1 [K12389]
Vps29 (126916377): vacuolar protein sorting-associated protein 29 [K18467]
Vps35 (126914019): vacuolar protein sorting-associated protein 35 isoform X1 [K18468]
Vps26 (126919045): vacuolar protein sorting-associated protein 26B-like [K18466]
Rab7 (126920631): ras-related protein Rab-7a [K07897; EC 3.6.5.2]
Plekhm1 (126918355): pleckstrin homology domain-containing family M member 1 [K23282]
126920634: V-type proton ATPase catalytic subunit A [K02145; EC 7.1.2.2]
Vha55 (126924086): V-type proton ATPase subunit B [K02147]
Vha44 (126922096): V-type proton ATPase subunit C isoform X1 [K02148]
Vha36-1 (126920702): V-type proton ATPase subunit D [K02149]
Vha26 (126922034): V-type proton ATPase subunit E [K02150]
Vha14-1 (126920029): V-type proton ATPase subunit F [K02151]
Vha13 (126914539): V-type proton ATPase subunit G isoform X1 [K02152]
VhaSFD (126914633): V-type proton ATPase subunit H isoform X1 [K02144]
Vha100-1 (126920450): V-type proton ATPase 116 kDa subunit a 1 isoform X1 [K02154]
Vha100-2 (126927175): V-type proton ATPase 116 kDa subunit a 1 isoform X1 [K02154]
126919275: V-type proton ATPase 21 kDa proteolipid subunit c''-like [K03661]
Vha16 (126915270): V-type proton ATPase 16 kDa proteolipid subunit c [K02155]
VhaAC39-1 (126915766): V-type proton ATPase subunit d [K02146]
126924608: V-type proton ATPase subunit e-like [K02153]
126924181: V-type proton ATPase subunit S1-like [K03662]
Rbcn-3A (126915050): dmX-like protein 2 [K24155]
rogdi (126920173): protein rogdi isoform X1 [K24628]
Rbcn-3B (126919485): WD repeat-containing protein 7 isoform X1 [K24738]
mtd (126921613): nuclear receptor coactivator 7 isoform X1 [K25442]
Lamp1 (126917849): lysosome-associated membrane glycoprotein 1 [K06528]
126919260: uncharacterized protein LOC126919260 isoform X1 [K28774]
126921443: CD63 antigen-like isoform X1 [K06497]
126926316: CD63 antigen-like isoform X1 [K06497]
Vamp7 (126918553): vesicle-associated membrane protein 7 [K08515]
Arl8 (126921542): ADP-ribosylation factor-like protein 8B-A [K07955]
Vps11 (126922895): vacuolar protein sorting-associated protein 11 homolog [K20179]
Vps16A (126914016): vacuolar protein sorting-associated protein 16 homolog isoform X1 [K20180]
dor (126923698): vacuolar protein sorting-associated protein 18 homolog isoform X1 [K20181]
car (126915653): vacuolar protein sorting-associated protein 33A [K20182]
Vps39 (126920658): vam6/Vps39-like protein [K20183]
lt (126923359): vacuolar protein sorting-associated protein 41 homolog isoform X1 [K20184]
126914488: kxDL motif-containing protein CG10681 [K20818]
BORCS5 (126923748): BLOC-1-related complex subunit 5 [K20819]
BORCS6 (126918776): BLOC-1-related complex subunit 6 isoform X1 [K20820]
BORCS7 (126916755): BLOC-1-related complex subunit 7 [K20821]
126919141: BLOC-1-related complex subunit 8 homolog [K20822]
126923681: BLOC-1-related complex subunit 8 homolog [K20822]
126923683: BLOC-1-related complex subunit 8 homolog [K20822]
126923685: BLOC-1-related complex subunit 8 homolog [K20822]
126923687: BLOC-1-related complex subunit 8 homolog [K20822]
126923689: BLOC-1-related complex subunit 8 homolog [K20822]
126923756: BLOC-1-related complex subunit 8 homolog [K20822]
Tor (126918033): serine/threonine-protein kinase mTOR [K07203; EC 2.7.11.1]
raptor (126917793): regulatory-associated protein of mTOR isoform X1 [K07204]
PRAS40 (126915119): uncharacterized protein LOC126915119 [K16184]
Lst8 (126922263): target of rapamycin complex subunit lst8 [K08266]
Tti1 (126913995): TELO2-interacting protein 1 homolog isoform X1 [K20403]
RagA-B (126927457): ras-related GTP-binding protein A [K16185]
RagC-D (126925342): ras-related GTP-binding protein D isoform X1 [K16186]
Lamtor1 (126918838): ragulator complex protein LAMTOR1 [K20397]
Lamtor2 (126917533): ragulator complex protein LAMTOR2 [K20398]
Lamtor3 (126921321): ragulator complex protein LAMTOR3-A [K04370]
Lamtor4 (126923259): ragulator complex protein LAMTOR4 homolog isoform X1 [K20399]
Lamtor5 (126923922): uncharacterized protein LOC126923922 [K16344]
126917705: MTOR-associated protein MEAK7 [K27947]
126923810: sodium-coupled neutral amino acid transporter 9 homolog isoform X1 [K14995]
anchor (126918039): integral membrane protein GPR155 isoform X1 [K28455]
FIG4 (126914269): polyphosphoinositide phosphatase isoform X1 [K22913; EC 3.1.3.-]
fab1 (126928210): 1-phosphatidylinositol 3-phosphate 5-kinase [K00921; EC 2.7.1.150]
126926422: heparan-alpha-glucosaminide N-acetyltransferase-like [K10532; EC 2.3.1.78]
126926544: heparan-alpha-glucosaminide N-acetyltransferase-like isoform X1 [K10532; EC 2.3.1.78]
126919684: mucolipin-3-like isoform X1 [K04994]
Mvl (126923032): protein Malvolio isoform X1 [K21398]
Cln7 (126928930): major facilitator superfamily domain-containing protein 8 isoform X1 [K12307]
ClC-b (126923470): H(+)/Cl(-) exchange transporter 7 [K05016]
Tpcn1 (126917236): two pore calcium channel protein 1-like isoform X1 [K16896]
Npc1a (126917110): NPC intracellular cholesterol transporter 1 isoform X1 [K12385]
126919922: NPC intracellular cholesterol transporter 1 homolog 1b-like [K12385]
126920371: NPC intracellular cholesterol transporter 2 homolog a-like [K13443]
126921632: NPC intracellular cholesterol transporter 2-like isoform X1 [K13443]
Npc2b (126921935): ecdysteroid-regulated 16 kDa protein [K13443]
126922856: MD-2-related lipid-recognition protein-like isoform X1 [K13443]
126916111: cholesterol transporter ABCA5-like isoform X1 [K05648]
126918074: intermembrane lipid transfer protein VPS13A-like isoform X1 [K19525]
Vps13 (126924887): intermembrane lipid transfer protein Vps13 isoform X1 [K19525]
Osbp (126925046): oxysterol-binding protein 1 isoform X1 [K20456]
126928873: oxysterol-binding protein-related protein 2 isoform X1 [K20174]
Ent1 (126914400): equilibrative nucleoside transporter 3 isoform X1 [K15014]
Ent2 (126924876): equilibrative nucleoside transporter 1 isoform X1 [K15014]
126914259: proton-coupled amino acid transporter-like protein CG1139 [K14209]
path (126914579): proton-coupled amino acid transporter-like protein pathetic [K14209]
126914985: proton-coupled amino acid transporter-like protein pathetic isoform X1 [K14209]
126914989: proton-coupled amino acid transporter-like protein pathetic [K14209]
126916077: proton-coupled amino acid transporter-like protein CG1139 [K14209]
126916079: proton-coupled amino acid transporter-like protein CG1139 [K14209]
126917672: proton-coupled amino acid transporter-like protein pathetic isoform X1 [K14209]
126918973: proton-coupled amino acid transporter 1-like isoform X1 [K14209]
126926602: uncharacterized protein LOC126926602 isoform X1 [K12386]
Ctns (126926613): cystinosin homolog isoform X1 [K12386]
Picot (126917404): putative inorganic phosphate cotransporter isoform X1 [K12301]
MFS10 (126920160): sialin [K12301]
cathD (126925775): lysosomal aspartic protease [K01379; EC 3.4.23.5]
CtsL1 (126926554): cathepsin L [K01365; EC 3.4.22.15]
126918638: cathepsin O-like isoform X1 [K01374; EC 3.4.22.42]
126921394: beta-galactosidase-like [K12309; EC 3.2.1.23]
126920571: lysosomal alpha-glucosidase-like isoform X1 [K12316; EC 3.2.1.20]
126915089: lysosomal acid glucosylceramidase-like isoform X1 [K01201; EC 3.2.1.45]
126915100: lysosomal acid glucosylceramidase-like isoform X1 [K01201; EC 3.2.1.45]
126920854: alpha-N-acetylgalactosaminidase isoform X1 [K01204; EC 3.2.1.49]
Naglu (126924736): alpha-N-acetylglucosaminidase [K01205; EC 3.2.1.50]
126920299: beta-glucuronidase-like [K01195; EC 3.2.1.31]
Fuca (126916119): alpha-L-fucosidase [K01206; EC 3.2.1.51]
Hexo1 (126919939): chitooligosaccharidolytic beta-N-acetylglucosaminidase [K12373; EC 3.2.1.52]
126920605: beta-hexosaminidase subunit beta-like [K12373; EC 3.2.1.52]
beta-Man (126921704): beta-mannosidase [K01192; EC 3.2.1.25]
LManII (126914190): lysosomal alpha-mannosidase isoform X1 [K12311; EC 3.2.1.24]
126922931: hyaluronidase-like isoform X1 [K01197; EC 3.2.1.35]
126915777: arylsulfatase B-like isoform X1 [K01135; EC 3.1.6.12]
126918317: arylsulfatase B-like [K01135; EC 3.1.6.12]
126926148: arylsulfatase B-like [K01135; EC 3.1.6.12]
126926150: arylsulfatase B-like isoform X1 [K01135; EC 3.1.6.12]
126915890: N-acetylglucosamine-6-sulfatase-like [K01137; EC 3.1.6.14]
Ids (126923419): iduronate 2-sulfatase isoform X1 [K01136; EC 3.1.6.13]
Sgsh (126917932): N-sulphoglucosamine sulphohydrolase [K01565; EC 3.10.1.1]
126918016: lipase 3-like [K01052; EC 3.1.1.13]
126925407: lipase 3-like [K01052; EC 3.1.1.13]
126926195: lipase 3-like isoform X1 [K01052; EC 3.1.1.13]
126919256: phospholipase A2 group XV-like [K06129; EC 3.1.1.5]
DNaseII (126916272): plancitoxin-1 isoform X1 [K01158; EC 3.1.22.1]
126921978: lysosomal acid phosphatase-like isoform X1 [K14410; EC 3.1.3.2]
126923036: prostatic acid phosphatase-like isoform X1 [K14410; EC 3.1.3.2]
126926080: venom acid phosphatase Acph-1-like [K14410; EC 3.1.3.2]
126922367: sphingomyelin phosphodiesterase isoform X1 [K12350; EC 3.1.4.12]
126925781: N(4)-(Beta-N-acetylglucosaminyl)-L-asparaginase [K01444; EC 3.5.1.26]
Sap-r (126914193): prosaposin [K12382]
Ppt2 (126922595): lysosomal thioesterase PPT2 homolog [K01074; EC 3.1.2.22]
126920184: lipopolysaccharide-induced tumor necrosis factor-alpha factor homolog
126922701: lipopolysaccharide-induced tumor necrosis factor-alpha factor homolog
